# Carbapenem biosynthesis - Microbacterium albipurpureum
KEGG pathway malp00332
Organism: Microbacterium albipurpureum (Prokaryotes > Bacteria > Actinomycetota > Microbacterium)
Derived from the reference map by orthology, which does not show that the pathway is active here.
Class: Metabolism > Biosynthesis of other secondary metabolites

## Reactions
* L-Glutamate => L-Glutamyl 5-phosphate. ATP + L-Glutamate <=> ADP + L-Glutamyl 5-phosphate (R00239, EC 2.7.2.11). Catalysed by glutamate 5-kinase: proB (QSU92_00175).
* L-Glutamyl 5-phosphate => L-Glutamate 5-semialdehyde. L-Glutamate 5-semialdehyde + Orthophosphate + NADP+ <=> L-Glutamyl 5-phosphate + NADPH + H+ (R03313, EC 1.2.1.41). Catalysed by glutamate-5-semialdehyde dehydrogenase: QSU92_00170.
